Pathway: Purine metabolism - Plasmodium yoelii
KEGG pathway pyo00230
Organism: Plasmodium yoelii (Eukaryotes > Protists > Alveolates > Apicomplexans)
Projected from a reference pathway through KEGG orthologs, so not all of it need apply to this organism.
Class: Metabolism > Nucleotide metabolism

Guanine ribonucleotide biosynthesis, IMP => GDP,GTP (module M00050, complete in this genome):
1) IMP => Xanthosine 5'-phosphate. IMP + NAD+ + H2O <=> Xanthosine 5'-phosphate + NADH + H+ (R01130, EC 1.1.1.205). Catalysed by IMP dehydrogenase: PY17X_0825000.
2) Xanthosine 5'-phosphate => GMP. ATP + Xanthosine 5'-phosphate + Ammonia <=> AMP + Diphosphate + GMP (R01230, EC 6.3.5.2). Catalysed by GMP synthase (glutamine-hydrolysing): PY17X_1214200. Alternatively: ATP + Xanthosine 5'-phosphate + L-Glutamine + H2O <=> AMP + Diphosphate + GMP + L-Glutamate (R01231, EC 6.3.5.2). Catalysed by GMP synthase (glutamine-hydrolysing): PY17X_1214200.
3) GMP <=> GDP. ATP + GMP <=> ADP + GDP (R00332, EC 2.7.4.8). Catalysed by guanylate kinase: PY17X_0833000.
4) GDP <=> GTP. ATP + GDP <=> ADP + GTP (R00330, EC 2.7.4.6). Catalysed by nucleoside-diphosphate kinase: PY17X_0105900, PY17X_1143700.

Adenine ribonucleotide biosynthesis, IMP => ADP,ATP (module M00049, complete in this genome):
1) IMP => N6-(1,2-Dicarboxyethyl)-AMP. GTP + IMP + L-Aspartate <=> GDP + Orthophosphate + N6-(1,2-Dicarboxyethyl)-AMP (R01135, EC 6.3.4.4). Catalysed by adenylosuccinate synthase: PY17X_1132500.
2) N6-(1,2-Dicarboxyethyl)-AMP => AMP. N6-(1,2-Dicarboxyethyl)-AMP <=> Fumarate + AMP (R01083, EC 4.3.2.2). Catalysed by adenylosuccinate lyase: PY17X_0304900.
3) AMP <=> ADP. ATP + AMP <=> 2 ADP (R00127, EC 2.7.4.3). Catalysed by adenylate kinase: PY17X_1210400, PY17X_0717800, PY17X_0714100; adenylate kinase: PY17X_0204200.
4) ADP <=> ATP. ATP + NDP <=> ADP + Nucleoside triphosphate (R00331, EC 2.7.4.6). Catalysed by nucleoside-diphosphate kinase: PY17X_0105900, PY17X_1143700.

Deoxyribonucleotide biosynthesis, ADP/GDP/CDP/UDP => dATP/dGTP/dCTP/dUTP (module M00053, complete in this genome):
1) ADP => dADP. dADP + Thioredoxin disulfide + H2O <=> Thioredoxin + ADP (R02017, EC 1.17.4.1). Catalysed by ribonucleoside-diphosphate reductase subunit M1: PY17X_0614100; ribonucleoside-diphosphate reductase subunit M2: PY17X_1217400, PY17X_1039000.
2) dADP <=> dATP. ATP + dADP <=> ADP + dATP (R01137, EC 2.7.4.6). Catalysed by nucleoside-diphosphate kinase: PY17X_0105900, PY17X_1143700.
3) New starting compound: GDP => dGDP. dGDP + Thioredoxin disulfide + H2O <=> GDP + Thioredoxin (R02019, EC 1.17.4.1). Catalysed by ribonucleoside-diphosphate reductase subunit M1: PY17X_0614100; ribonucleoside-diphosphate reductase subunit M2: PY17X_1217400, PY17X_1039000.
4) dGDP <=> dGTP. ATP + dGDP <=> ADP + dGTP (R01857, EC 2.7.4.6). Catalysed by nucleoside-diphosphate kinase: PY17X_0105900, PY17X_1143700.
5) New starting compound: CDP => dCDP. dCDP + Thioredoxin disulfide + H2O <=> Thioredoxin + CDP (R02024, EC 1.17.4.1). Catalysed by ribonucleoside-diphosphate reductase subunit M1: PY17X_0614100; ribonucleoside-diphosphate reductase subunit M2: PY17X_1217400, PY17X_1039000.
6) dCDP => dCTP. ATP + dCDP <=> ADP + dCTP (R02326, EC 2.7.4.6). Catalysed by nucleoside-diphosphate kinase: PY17X_0105900, PY17X_1143700.
7) New starting compound: UDP => dUDP. dUDP + Thioredoxin disulfide + H2O <=> Thioredoxin + UDP (R02018, EC 1.17.4.1). Catalysed by ribonucleoside-diphosphate reductase subunit M1: PY17X_0614100; ribonucleoside-diphosphate reductase subunit M2: PY17X_1217400, PY17X_1039000.
8) dUDP => dUTP. ATP + dUDP <=> ADP + dUTP (R02331, EC 2.7.4.6). Catalysed by nucleoside-diphosphate kinase: PY17X_0105900, PY17X_1143700.

Further reactions:
1-(5'-Phosphoribosyl)-5-amino-4-(N-succinocarboxamide)-imidazole <=> 1-(5'-Phosphoribosyl)-5-amino-4-imidazolecarboxamide. 1-(5'-Phosphoribosyl)-5-amino-4-(N-succinocarboxamide)-imidazole <=> Fumarate + 1-(5'-Phosphoribosyl)-5-amino-4-imidazolecarboxamide (R04559, EC 4.3.2.2). Catalysed by adenylosuccinate lyase: PY17X_0304900.
AMP => IMP. AMP + H2O <=> IMP + Ammonia (R00181, EC 3.5.4.6). Catalysed by AMP deaminase: PY17X_1349200.
Adenosine => Inosine. Adenosine + H2O <=> Inosine + Ammonia (R01560, EC 3.5.4.4). Catalysed by adenosine deaminase: PY17X_0514700.
Allantoate <=> Urea. Allantoate + H2O <=> (S)-Ureidoglycolate + Urea (R02422, EC 3.5.3.4). Catalysed by allantoicase: PY17X_1308200.
D-Ribose 5-phosphate => 5-Phospho-alpha-D-ribose 1-diphosphate. ATP + D-Ribose 5-phosphate <=> AMP + 5-Phospho-alpha-D-ribose 1-diphosphate (R01049, EC 2.7.6.1). Catalysed by ribose-phosphate pyrophosphokinase: PY17X_1347700, PY17X_1345000.
Hypoxanthine => IMP. IMP + Diphosphate <=> Hypoxanthine + 5-Phospho-alpha-D-ribose 1-diphosphate (R01132, EC 2.4.2.8). Catalysed by hypoxanthine phosphoribosyltransferase: PY17X_1214000.
dAMP <=> dADP. ATP + dAMP <=> ADP + dADP (R01547, EC 2.7.4.3). Catalysed by adenylate kinase: PY17X_1210400, PY17X_0717800, PY17X_0714100; adenylate kinase: PY17X_0204200.
Deoxyadenosine => Deoxyinosine. Deoxyadenosine + H2O <=> Deoxyinosine + Ammonia (R02556, EC 3.5.4.4). Catalysed by adenosine deaminase: PY17X_0514700.
Xanthine => Xanthosine 5'-phosphate. Xanthosine 5'-phosphate + Diphosphate <=> Xanthine + 5-Phospho-alpha-D-ribose 1-diphosphate (R02142, EC 2.4.2.8). Catalysed by hypoxanthine phosphoribosyltransferase: PY17X_1214000.
P1,P4-Bis(5'-adenosyl)tetraphosphate => ATP. P1,P4-Bis(5'-adenosyl)tetraphosphate + H2O <=> ATP + AMP (R00184, EC 3.6.1.17). Catalysed by bis(5'-nucleosidyl)-tetraphosphatase: PY17X_1238700.
3',5'-Cyclic AMP => AMP. 3',5'-Cyclic AMP + H2O <=> AMP (R00191, EC 3.1.4.17, 3.1.4.53). Catalysed by 3',5'-cyclic-nucleotide phosphodiesterase: PY17X_1338400, PY17X_1421500; cAMP-specific phosphodiesterase 4: PY17X_1421600.
Guanine => GMP. GMP + Diphosphate <=> Guanine + 5-Phospho-alpha-D-ribose 1-diphosphate (R01229, EC 2.4.2.8). Catalysed by hypoxanthine phosphoribosyltransferase: PY17X_1214000.
dGTP => dGMP. dGTP + H2O <=> dGMP + Diphosphate (R01855, EC 3.6.1.-). Catalysed by XTP/dITP diphosphohydrolase: PY17X_0621000.
dGMP <=> dGDP. ATP + dGMP <=> ADP + dGDP (R02090, EC 2.7.4.8). Catalysed by guanylate kinase: PY17X_0833000.
N6-Succino-2-amino-2'-deoxyadenylate => dZMP. N6-Succino-2-amino-2'-deoxyadenylate <=> dZMP + Fumarate (R12851, EC 4.3.2.2). Catalysed by adenylosuccinate lyase: PY17X_0304900.
dZMP => dZDP. dZMP + ATP <=> dZDP + ADP (R12852, EC 2.7.4.8). Catalysed by guanylate kinase: PY17X_0833000.
dZDP => dZTP. dZDP + ATP <=> dZTP + ADP (R12853, EC 2.7.4.6). Catalysed by nucleoside-diphosphate kinase: PY17X_0105900, PY17X_1143700.
Guanosine 3'-diphosphate 5'-triphosphate <=> Guanosine 3',5'-bis(diphosphate). Guanosine 3'-diphosphate 5'-triphosphate + H2O <=> Guanosine 3',5'-bis(diphosphate) + Orthophosphate (R03409, EC 3.6.1.11). Catalysed by exopolyphosphatase: PY17X_1042400.
GTP => 3',5'-Cyclic GMP. GTP <=> 3',5'-Cyclic GMP + Diphosphate (R00434, EC 4.6.1.2). Catalysed by guanylate cyclase, other: PY17X_1138200.
3',5'-Cyclic GMP => GMP. 3',5'-Cyclic GMP + H2O <=> GMP (R01234, EC 3.1.4.17). Catalysed by 3',5'-cyclic-nucleotide phosphodiesterase: PY17X_1338400, PY17X_1421500.
GTP => P1,P4-Bis(5'-guanosyl) tetraphosphate. P1,P4-Bis(5'-guanosyl) tetraphosphate + H2O <=> GTP + GMP (R01232, EC 3.6.1.17). Catalysed by bis(5'-nucleosidyl)-tetraphosphatase: PY17X_1238700.
P1,P3-Bis(5'-adenosyl) triphosphate => ADP. P1,P3-Bis(5'-adenosyl) triphosphate + H2O <=> ADP + AMP (R00187, EC 3.6.1.29). Catalysed by bis(5'-adenosyl)-triphosphatase: PY17X_0614400.
IDP <=> ITP. ATP + IDP <=> ADP + ITP (R00722, EC 2.7.4.6). Catalysed by nucleoside-diphosphate kinase: PY17X_0105900, PY17X_1143700.
ITP => IMP. ITP + H2O <=> IMP + Diphosphate (R00720, EC 3.6.1.66). Catalysed by XTP/dITP diphosphohydrolase: PY17X_0621000.
alpha-D-Ribose 1-phosphate <=> D-Ribose 5-phosphate (R01057, EC 5.4.2.2). Catalysed by phosphoglucomutase: PY17X_1214100.
P1,P4-Bis(5'-xanthosyl) tetraphosphate => XTP. P1,P4-Bis(5'-xanthosyl) tetraphosphate + H2O <=> XTP + Xanthosine 5'-phosphate (R02805, EC 3.6.1.17). Catalysed by bis(5'-nucleosidyl)-tetraphosphatase: PY17X_1238700.
XTP => Xanthosine 5'-phosphate. XTP + H2O <=> Xanthosine 5'-phosphate + Diphosphate (R02720, EC 3.6.1.66). Catalysed by XTP/dITP diphosphohydrolase: PY17X_0621000.
dIDP <=> dITP. ATP + dIDP <=> ADP + dITP (R03530, EC 2.7.4.6). Catalysed by nucleoside-diphosphate kinase: PY17X_0105900, PY17X_1143700.
dITP => 2'-Deoxyinosine 5'-phosphate. dITP + H2O <=> 2'-Deoxyinosine 5'-phosphate + Diphosphate (R03531, EC 3.6.1.66). Catalysed by XTP/dITP diphosphohydrolase: PY17X_0621000.

Compounds on the reference map, across all species:
ATP; ADP; CO2; Ammonia; AMP; GDP; Glycine; DNA; GTP; RNA; Glyoxylate; 3'-Phosphoadenylyl sulfate; Adenosine 3',5'-bisphosphate; Sulfate; L-Glutamine; ITP; Urea; IDP; D-Ribose 5-phosphate; 5-Phospho-alpha-D-ribose 1-diphosphate; IMP; dATP; GMP; Adenine; Carbamoyl phosphate; dADP; Oxalate; Adenosine; Adenylyl sulfate; Guanine; Hypoxanthine; dGTP; HCO3-; Inosine; ADP-ribose; Deoxyguanosine; dAMP; dGDP; dGMP; Urate; Xanthine; Guanosine; Allantoate; Deoxyadenosine; 3',5'-Cyclic AMP; (S)-Ureidoglycolate; alpha-D-Ribose 1-phosphate; Xanthosine 5'-phosphate; XTP; Oxalureate; 3',5'-Cyclic GMP; Guanosine 3',5'-bis(diphosphate); P1,P4-Bis(5'-adenosyl)tetraphosphate; P1,P4-Bis(5'-guanosyl) tetraphosphate; dIDP; dITP; 3'-AMP; Oxamate; Xanthosine; (S)-Ureidoglycine; (R)(-)-Allantoin; (S)-Allantoin; 2',3'-Cyclic AMP; N-Formiminoglycine; 5-Phosphoribosylamine; Aminoimidazole ribotide; Adenosine tetraphosphate; Inosine 5'-tetraphosphate; N6-(1,2-Dicarboxyethyl)-AMP; 5'-Phosphoribosylglycinamide; 5-Amino-4-imidazolecarboxyamide; 5'-Phosphoribosyl-N-formylglycinamide; P1,P4-Bis(5'-xanthosyl) tetraphosphate; Guanosine 3'-diphosphate 5'-triphosphate; 2-(Formamido)-N1-(5'-phosphoribosyl)acetamidine; 1-(5'-Phosphoribosyl)-5-amino-4-imidazolecarboxamide; 1-(5'-Phosphoribosyl)-5-formamido-4-imidazolecarboxamide; 1-(5-Phospho-D-ribosyl)-5-amino-4-imidazolecarboxylate; 1-(5'-Phosphoribosyl)-5-amino-4-(N-succinocarboxamide)-imidazole; 5-Aminoimidazole; Deoxyinosine; Urate-3-ribonucleoside; 5-Ureido-4-imidazole carboxylate; 5-Amino-4-imidazole carboxylate; Acetyl adenylate; Guanosine 3'-phosphate; 2',3'-Cyclic GMP; Imidazolone; 2'-Deoxyinosine 5'-phosphate; P1,P3-Bis(5'-adenosyl) triphosphate; 5'-Benzoylphosphoadenosine; 5'-Butyrylphosphoinosine; 5-Hydroxyisourate; 5-Hydroxy-2-oxo-4-ureido-2,5-dihydro-1H-imidazole-5-carboxylate; 5-Carboxyamino-1-(5-phospho-D-ribosyl)imidazole; N6-Succino-2-amino-2'-deoxyadenylate; dZMP; dZDP; dZTP; 8-Hydroxyadenine; 2,8-Dihydroxyadenine

Modules complete in this genome:
Adenine ribonucleotide biosynthesis, IMP => ADP,ATP (M00049)
Guanine ribonucleotide biosynthesis, IMP => GDP,GTP (M00050)
Deoxyribonucleotide biosynthesis, ADP/GDP/CDP/UDP => dATP/dGTP/dCTP/dUTP (M00053)
PRPP biosynthesis, ribose-5P => PRPP (M00005)

Related pathways:
Pentose phosphate pathway; Arginine biosynthesis; Alanine, aspartate and glutamate metabolism; Glycine, serine and threonine metabolism; Glyoxylate and dicarboxylate metabolism; Thiamine metabolism; Riboflavin metabolism; Folate biosynthesis
